EMBL GEMs Loktanella atrilutea DSM 29326: Energy Metabolism
Organism: Loktanella atrilutea DSM 29326
3 reactions and 1 gene.
The model file names no subsystems; reactions are grouped by the subsystem or pathway that their identifiers have in BiGG, VMH, KEGG or MetaCyc, so a group may be only a fragment of its pathway.

- 2 Fe3+ [extracellular space] + Ubiquinol [cytosol] -> 2 Fe2+ [extracellular space] + 2 H+ [extracellular space] + Ubiquinone [cytosol]. Quinon:iron(III) oxidoreductase, no gene assigned.
- 2 H2 + Nicotinamide adenine dinucleotide phosphate + Ferredoxin (oxidized form 4:2) <-> 3 H+ + Nicotinamide adenine dinucleotide phosphate - reduced + Ferredoxin (reduced form 4:2) in the cytosol. Ferredoxin NADPH linked hydrogenase, no gene assigned.
- 3 H+ [cytosol] + Nicotinamide adenine dinucleotide - reduced [cytosol] + Ubiquinone [cytosol] -> Nicotinamide adenine dinucleotide [cytosol] + 2 H+ [extracellular space] + Ubiquinol [cytosol]. NADH dehydrogenase, encoded by WP_072857430.1.